# Protein translocation > endoplasmic reticulum > co-translational insertion system > accessory component Sec62

Organism: Petunia axillaris
Source: MapMan bin assignment (PLAZA 5.0)

Genes assigned to this bin (3):
- Peaxi162Scf00004g02527
- Peaxi162Scf00004g02528
- Peaxi162Scf00032g00327

Identifier: 23.3.1.4
Parent bin: Protein translocation > endoplasmic reticulum > co-translational insertion system
